AGORA2 Streptococcus australis ATCC 700641, a genome-scale metabolic model of Streptococcus australis ATCC 700641: subsystems with one or two reactions

Benzoate degradation
- 2-Hydroxymuconate ⇌ 4-Oxalocrotonate in the cytosol. 4-oxalocrotonate tautomerase (EC 5.3.2.6), encoded by g.3629.peg.1541.

Beta-alanine metabolism
- 4-Aminobutanal + Water + Nicotinamide adenine dinucleotide → 4-Aminobutanoate + 2 proton + Nicotinamide adenine dinucleotide - reduced in the cytosol. Aminobutyraldehyde Dehydrogenase (EC 1.2.1.-, 1.2.1.19, 1.2.1.3), encoded by g.3629.peg.1307.

Fatty acid oxidation
- acyl carrier protein + Acetyl-CoA ⇌ Acetyl-ACP + Coenzyme A in the cytosol. Acetyl Coenzyme A Acp Transacylase (EC 2.3.1.38), encoded by g.3629.peg.782 and g.3629.peg.262.
- acyl carrier protein + Malonyl-CoA ⇌ Coenzyme A + Malonyl-[acyl-carrier protein] in the cytosol. Malonyl Coenzyme A-Acp Transacylase (EC 2.3.1.85), encoded by g.3629.peg.539.

Biotin metabolism
- Holocarboxylase (biotin covalent bound to Lys residue of apoC) + ATP + Bicarbonate → ADP + Carboxybiotin-carboxyl-carrier protein + proton + hydrogenphosphate in the cytosol. biotin-carboxyl-carrier-protein:carbon-dioxide ligase (ADP-forming), encoded by g.3629.peg.14 and unknown gene and g.3629.peg.250 and g.3629.peg.1971.

Nucleotide sugar metabolism
- dTTP + D-Glucose 1-phosphate + proton → dTDP-glucose(2-) + Diphosphate in the cytosol. Glucose-1-Phosphate Thymidylyltransferase (EC 2.7.7.24), encoded by g.3629.peg.1131.
- dTDP-glucose(2-) → dTDP-4-dehydro-6-deoxy-alpha-D-glucose(2-) + Water in the cytosol. DTDPglucose 4, 6-Dehydratase (EC 4.2.1.46), encoded by g.3629.peg.1615.

Ascorbate and aldarate metabolism
- D-Galactarate → 5-Dehydro-4-deoxy-D-glucarate + Water in the cytosol. galactarate dehydratase (EC 4.2.1.42), encoded by g.3629.peg.1615.

tRNA Charging
- L-Glutamyl-tRNA(Glu) + proton + Nicotinamide adenine dinucleotide phosphate - reduced → L-Glutamate 1-semialdehyde + Nicotinamide adenine dinucleotide phosphate + tRNA (Glu) in the cytosol. glutamyl-tRNA reductase (EC 1.2.1.70), encoded by g.3629.peg.1358.
- ATP + L-glutamate + tRNA (Glu) → AMP + L-Glutamyl-tRNA(Glu) + Diphosphate in the cytosol. Glutamyl-tRNA synthetase (EC 6.1.1.17), encoded by g.3629.peg.91.

Miscellaneous
- Carbon dioxide + Water ⇌ proton + Bicarbonate in the cytosol. Carboxylic Acid Dissociation (EC 4.2.1.1), encoded by g.3629.peg.174.
- Hydrogen peroxide + proton + Nicotinamide adenine dinucleotide - reduced ⇌ 2 Water + Nicotinamide adenine dinucleotide in the cytosol. NADH peroxidase, encoded by g.3629.peg.1085 or g.3629.peg.1085.

Biosynthesis of siderophore group nonribosomal peptides
- Water + Isochorismate → 2,3-Dihydro-2,3-dihydroxybenzoate + Pyruvate in the cytosol. isochorismatase (EC 3.3.2.1), encoded by g.3629.peg.991.

Lipopolysaccharide biosynthesis
- CTP + 3-Deoxy-D-manno-2-octulosonate → CMP-3-deoxy-D-manno-octulosonate + Diphosphate in the cytosol. 3-deoxy-manno-octulosonate cytidylyltransferase (EC 2.7.7.38), encoded by g.3629.peg.1408.
- dTDP-4-dehydro-6-deoxy-L-mannose(2-) + proton + Nicotinamide adenine dinucleotide phosphate - reduced ⇌ dTDP-L-rhamnose + Nicotinamide adenine dinucleotide phosphate in the cytosol. dTDP-4-dehydrorhamnose reductase, reversible (EC 1.1.1.133), encoded by g.3629.peg.1065 or g.3629.peg.1065.

Taurine and hypotaurine metabolism
- L-cysteate(1-) + proton → Carbon dioxide + Taurine in the cytosol. 3-Sulfoalanine Carboxy-Lyase (EC 4.1.1.15, 4.1.1.29), encoded by g.3629.peg.1731.

O-glycan degradation
- GT1b + Water → N-acetylneuraminate + GD1b in the cytosol. Sialidase, Cytosol (Neu2), encoded by g.3629.peg.712.

Unassigned
- proton + Oxaloacetate → Carbon dioxide + Pyruvate in the cytosol. Oxaloacetate Decarboxylase (EC 1.1.1.38, 1.1.1.40, 4.1.1.-, 4.1.1.3), encoded by g.3629.peg.602.
- ATP + D-glycerate → 3-Phospho-D-glycerate + ADP + proton in the cytosol. ATP:(R)-Glycerate 3-Phosphotransferase Ec:2.7.1.31, encoded by g.3629.peg.1373.

Glyoxylate and dicarboxylate metabolism
- 2-phosphonatoglycolate(3-) + Water → glycolate + hydrogenphosphate in the cytosol. Phosphoglycolate Phosphatase (EC 3.1.3.18), encoded by g.3629.peg.596.

Oxidative phosphorylation
- Water + Diphosphate → proton + 2 hydrogenphosphate in the cytosol. Inorganic Diphosphatase (EC 3.6.1.1), encoded by g.3629.peg.1173.

Plant polysaccharide degradation
- Water + Raffinose → D-Fructose + Melibiose in the cytosol. raffinose hydrolyzing enzyme (EC 3.2.1.26), encoded by g.3629.peg.1538.
- Water + Sucrose → D-Fructose + D-glucose in the cytosol. sucrose hydrolyzing enzyme (EC 3.2.1.26), encoded by g.3629.peg.356.

Vitamin A metabolism
- Nicotinamide adenine dinucleotide + All-trans-Retinol ⇌ proton + Nicotinamide adenine dinucleotide - reduced + All-trans-Retinal in the cytosol. Retinol Dehydrogenase (All-Trans) (EC 1.1.1.1, 1.1.1.105), encoded by g.3629.peg.911 or g.3629.peg.1107 or g.3629.peg.27.

Lipoate metabolism
- ATP + Lipoate ⇌ lipoyl-AMP(1-) + Diphosphate in the cytosol. RE1944 (EC 2.3.1.65), encoded by g.3629.peg.1181.

Selenoamino acid metabolism
- Water + Se-Adenosylselenohomocysteine → Adenosine + Selenohomocysteine in the cytosol. Se-Adenosylselenohomocysteine Hydrolase (EC 3.3.1.1), encoded by g.3629.peg.991.

ROS detoxification
- 2 proton + 2 superoxide → Hydrogen peroxide + O2 in the cytosol. Superoxide Dismutase (EC 1.15.1.1), encoded by g.3629.peg.628.
- Hydrogen peroxide + Reduced thioredoxin → 2 Water + Oxidized thioredoxin in the cytosol. hydrogen peroxide reductase (thioredoxin) (EC 1.11.1.7), encoded by g.3629.peg.1075 or g.3629.peg.643.

Others
- Water + Peptide-L-methionine + Oxidized thioredoxin ⇌ Peptide-L-methionine (R)-S-oxide + Reduced thioredoxin in the cytosol. Peptide-methionine thioredoxin-disulfide S-oxidoreductase, encoded by g.3629.peg.1809 or g.3629.peg.55.

Sulfur metabolism
- proton + Nicotinamide adenine dinucleotide phosphate - reduced + Oxidized thioredoxin ⇌ Nicotinamide adenine dinucleotide phosphate + Reduced thioredoxin in the cytosol. Thioredoxin reductase (EC 1.8.1.9), encoded by g.3629.peg.393 or g.3629.peg.1244 or g.3629.peg.328.
- 2 Reduced glutathione + thiosulfate(2-) ⇌ Oxidized glutathione + Hydrogen sulfide + Sulfite in the cytosol. Thiosulfate thiol sulfurtransferase, encoded by g.3629.peg.1133.

CoA catabolism
- N-[(R)-pantothenoyl]-L-cysteinate + ATP ⇌ N-((R)-4-Phosphopantothenoyl)-L-cysteine + ADP + proton in the cytosol. ATP:Pantothenate 4-Phosphotransferase (EC 2.7.1.33), encoded by g.3629.peg.1888.

Bile acid synthesis
- Nicotinamide adenine dinucleotide + 5beta-cholestane-3alpha,7alpha,26-triol ⇌ proton + Nicotinamide adenine dinucleotide - reduced + 3alpha,7alpha-dihydroxy-5beta-cholestan-26-al in the cytosol. Alcohol Dehydrogenase Bile Acid Biosynthesis, encoded by g.3629.peg.27 or g.3629.peg.1107 or g.3629.peg.911.